Pathway: Naphthalene degradation - Rhizosphaericola mali
KEGG pathway arac00626
Organism: Rhizosphaericola mali (Prokaryotes > Bacteria > Bacteroidota > Rhizosphaericola)
Projected from a reference pathway through KEGG orthologs, so not all of it need apply to this organism.
Class: Metabolism > Xenobiotics biodegradation and metabolism

[Reactions]
* 1-Hydroxymethylnaphthalene => 1-Naphthaldehyde. 1-Hydroxymethylnaphthalene + NAD+ <=> 1-Naphthaldehyde + NADH + H+ (R06917, EC 1.1.1.1). Catalysed by alcohol dehydrogenase, propanol-preferring: adhP (E0W69_000265).
* (2-Naphthyl)methanol => 2-Naphthaldehyde. (2-Naphthyl)methanol + NAD+ <=> 2-Naphthaldehyde + NADH + H+ (R06927, EC 1.1.1.1). Catalysed by alcohol dehydrogenase, propanol-preferring: adhP.
